Organism: Lederbergia lenta NCTC4824, genome GCF_900478165.1 (Bacilli); 11 of 11 orthologous groups of one pathway present.

- MurA, UDP-N-acetylglucosamine enolpyruvyl transferase (COG0766; EC 2.5.1.7): DQN84_RS18825 (WP_066144030.1, 437 aa), DQN84_RS18975 (WP_066143945.1, 428 aa)
- MurB, UDP-N-acetylmuramate dehydrogenase (COG0812; 1.3.1.98): DQN84_RS01085 (WP_066146807.1, 305 aa)
- MurC, UDP-N-acetylmuramate-alanine ligase (COG0773; EC 6.3.2.8): DQN84_RS06550 (WP_066136822.1, 439 aa)
- MurD, UDP-N-acetylmuramoylalanine-D-glutamate ligase (COG0771; EC 6.3.2.9): DQN84_RS13360 (WP_066139911.1, 450 aa)
- MurE, UDP-N-acetylmuramyl tripeptide synthase (COG0769; EC 6.3.2.13): DQN84_RS10035 (WP_066138105.1, 481 aa), DQN84_RS13375 (WP_066139920.1, 485 aa)
- MurF, UDP-N-acetylmuramyl pentapeptide synthase (COG0770; EC 6.3.2.10): DQN84_RS03560 (WP_066146728.1, 463 aa)
- Rfe, UDP-N-acetylmuramyl pentapeptide phosphotransferase/UDP-N-acetylglucosamine-1-phosphate transferase (COG0472; EC 2.7.8.13): DQN84_RS13365 (WP_066139914.1, 324 aa), DQN84_RS18680 (WP_066144179.1, 351 aa)
- MurG, UDP-N-acetylglucosamine:LPS N-acetylglucosamine transferase (COG0707; EC 2.4.1.227): DQN84_RS01500 (WP_066145997.1, 384 aa), DQN84_RS13350 (WP_066139904.1, 365 aa), DQN84_RS14035 (WP_066140294.1, 356 aa)
- MurI, Glutamate racemase (COG0796; EC 5.1.1.3): DQN84_RS07370 (WP_066140818.1, 275 aa)
- DdlA, D-alanine-D-alanine ligase (COG1181; EC 6.3.2.4): DQN84_RS03555 (WP_066146730.1, 359 aa)
- Alr, Alanine racemase (COG0787; EC 5.1.1.1): DQN84_RS03595 (WP_066146709.1, 387 aa)

Pathway or system: Mureine biosynthesis.
